# beta-Lactam resistance - Moraxella bovoculi
KEGG pathway mbl01501
Organism: Moraxella bovoculi (Prokaryotes > Bacteria > other Gammaproteobacteria > Moraxella)
Genes are placed on KEGG's reference pathway by orthology. The organism may not use every step.
Class: Human Diseases > Drug resistance: antimicrobial

## Interactions and regulation (reference wiring, genes placed by orthology)
Key: -> activation, -| inhibition, => induced expression, =| repressed expression, --- binding, -+- dissociation, ..> indirect effect, -/- lost interaction, ... state change.
AAX09_08270 [penP]/AAX09_10020 [penP] -| beta-Lactam antibiotics
beta-Lactam antibiotics -| AAX09_07215 [mrcA]; AAX09_00890 [ftsI]; the complex of AAX09_05250 [acrB] + AAX09_05255 [acrA] + AAX09_02665 [tolC]
beta-Lactam antibiotics -> AAX09_04115 [ampG]; oppB group (oppB, AAX09_00180 [oppA], AAX09_05655 [oppA], AAX09_05645 [oppC], AAX09_05640 [oppF]) (indirect effect)
oppB group -> AAX09_01180 [nagZ] (indirect effect)
AAX09_04115 [ampG] -> AAX09_01180 [nagZ] (indirect effect)

## Genes
AAX09_04115: MFS transporter [K08218]
AAX09_01180: beta-hexosaminidase [K01207; EC 3.2.1.52]
AAX09_00180: peptide ABC transporter substrate-binding protein [K15580]
AAX09_05655: peptide ABC transporter substrate-binding protein [K15580]
oppB (AAX09_05650): oligopeptide transporter permease [K15581]
AAX09_05645: peptide ABC transporter permease [K15582]
AAX09_05640: microcin ABC transporter ATP-binding protein [K10823, K15583]
AAX09_08270: beta-lactamase [K17836; EC 3.5.2.6]
AAX09_10020: beta-lactamase [K17836; EC 3.5.2.6]
AAX09_05255: membrane protein [K03585]
AAX09_05250: multidrug transporter [K18138]
AAX09_02665: secretion protein [K12340]
AAX09_07215: penicillin-binding protein 1A [K05366; EC 2.4.99.28, 3.4.16.4]
AAX09_00890: peptidoglycan synthetase [K03587; EC 3.4.16.4]
